# Vesicle trafficking > Golgi-ER retrograde trafficking > protein cargo receptor activities > membrane protein cargo receptor (RER1)

Organism: Chenopodium quinoa
Source: MapMan bin assignment (PLAZA 5.0)

Genes assigned to this bin (6):
- LOC110698447 (protein RER1B-like)
- AUR62016757
- AUR62004077
- AUR62038243
- AUR62003928
- AUR62016756

Identifier: 22.2.2.5
Parent bin: Vesicle trafficking > Golgi-ER retrograde trafficking > protein cargo receptor activities
